Riboflavin metabolism - Anaerococcus vaginalis
KEGG pathway avg00740
Organism: Anaerococcus vaginalis (Prokaryotes > Bacteria > other Bacillota > Anaerococcus)
Genes are placed on KEGG's reference pathway by orthology. The organism may not use every step.
Class: Metabolism > Metabolism of cofactors and vitamins

Riboflavin biosynthesis, plants and bacteria, GTP => riboflavin/FMN/FAD (module M00125, partly present)
1. GTP => 2,5-Diamino-6-(5-phospho-D-ribosylamino)pyrimidin-4(3H)-one. GTP + 4 H2O <=> Formate + 2,5-Diamino-6-(5-phospho-D-ribosylamino)pyrimidin-4(3H)-one + 2 Orthophosphate (R00425, EC 3.5.4.25). Catalysed by 3,4-dihydroxy 2-butanone 4-phosphate synthase / GTP cyclohydrolase II: ribA (I6H45_04260).
2. 2,5-Diamino-6-(5-phospho-D-ribosylamino)pyrimidin-4(3H)-one => 5-Amino-6-(5'-phosphoribosylamino)uracil. 2,5-Diamino-6-(5-phospho-D-ribosylamino)pyrimidin-4(3H)-one + H2O <=> 5-Amino-6-(5'-phosphoribosylamino)uracil + Ammonia (R03459, EC 3.5.4.26). Catalysed by diaminohydroxyphosphoribosylaminopyrimidine deaminase / 5-amino-6-(5-phosphoribosylamino)uracil reductase: ribD (I6H45_04250).
3. 5-Amino-6-(5'-phosphoribosylamino)uracil => 5-Amino-6-(5'-phospho-D-ribitylamino)uracil. 5-Amino-6-(5'-phospho-D-ribitylamino)uracil + NADP+ <=> 5-Amino-6-(5'-phosphoribosylamino)uracil + NADPH + H+ (R03458, EC 1.1.1.193). Catalysed by diaminohydroxyphosphoribosylaminopyrimidine deaminase / 5-amino-6-(5-phosphoribosylamino)uracil reductase: ribD.
4. 5-Amino-6-(5'-phospho-D-ribitylamino)uracil => 5-Amino-6-(1-D-ribitylamino)uracil. Reaction R07280. No gene is listed for this step.
5. New starting compound: D-Ribulose 5-phosphate => L-3,4-Dihydroxybutan-2-one 4-phosphate. D-Ribulose 5-phosphate <=> L-3,4-Dihydroxybutan-2-one 4-phosphate + Formate (R07281, EC 4.1.99.12). Catalysed by 3,4-dihydroxy 2-butanone 4-phosphate synthase / GTP cyclohydrolase II: ribA.
6. 5-Amino-6-(1-D-ribitylamino)uracil + L-3,4-Dihydroxybutan-2-one 4-phosphate => 6,7-Dimethyl-8-(D-ribityl)lumazine. 5-Amino-6-(1-D-ribitylamino)uracil + L-3,4-Dihydroxybutan-2-one 4-phosphate <=> 6,7-Dimethyl-8-(D-ribityl)lumazine + 2 H2O + Orthophosphate (R04457, EC 2.5.1.78). Catalysed by 6,7-dimethyl-8-ribityllumazine synthase: I6H45_04265.
7. 6,7-Dimethyl-8-(D-ribityl)lumazine => Riboflavin. 2 6,7-Dimethyl-8-(D-ribityl)lumazine <=> Riboflavin + 5-Amino-6-(1-D-ribitylamino)uracil (R00066, EC 2.5.1.9). Catalysed by riboflavin synthase: I6H45_04255.
8. Riboflavin => FMN. ATP + Riboflavin <=> ADP + FMN (R00549, EC 2.7.1.26). Catalysed by riboflavin kinase / FMN adenylyltransferase: I6H45_02680.
9. FMN => FAD. ATP + FMN <=> Diphosphate + FAD (R00161, EC 2.7.7.2). Catalysed by riboflavin kinase / FMN adenylyltransferase: I6H45_02680.

Further reactions
- Dimethylallyl diphosphate => Dimethylallyl phosphate. Dimethylallyl diphosphate + H2O <=> Dimethylallyl phosphate + Orthophosphate (R12896, EC 3.6.1.-). Catalysed by ADP-ribose diphosphatase: I6H45_05305.
- Prenol => Dimethylallyl phosphate. Prenol + ATP <=> Dimethylallyl phosphate + ADP (R12897, EC 2.7.1.-). Catalysed by hydroxyethylthiazole kinase: thiM (I6H45_07425).
